Organism: Saccharolobus solfataricus P2, genome GCF_000007005.1 (Crenarchaeota); 5 of 6 orthologous groups of one pathway present.

- GdhA, Glutamate dehydrogenase (COG0334; EC 1.4.1.2;EC 1.4.1.4): SSO_RS07110 (WP_009989136.1, 419 aa), SSO_RS09230 (WP_009988997.1, 419 aa), SSO_RS09395 (WP_009992183.1, 419 aa), SSO_RS09970 (WP_012713349.1, 419 aa)
  L-glutamate + NAD(+) + H2O = 2-oxoglutarate + NH4(+) + NADH + H(+); L-glutamate + NADP(+) + H2O = 2-oxoglutarate + NH4(+) + NADPH + H(+)
- GlnA, Glutamine synthetase (COG0174; EC 6.3.1.2): SSO_RS01820 (WP_009990668.1, 471 aa), SSO_RS11855 (WP_009993127.1, 425 aa), SSO_RS12395 (WP_010923920.1, 429 aa)
  L-glutamate + NH4(+) + ATP = L-glutamine + ADP + phosphate + H(+)
- GltB1, Glutamate synthase domain 1 (COG0067; EC 1.4.1.13): SSO_RS03405 (WP_009991230.1, 659 aa)
  2 L-glutamate + NADP(+) = L-glutamine + 2-oxoglutarate + NADPH + H(+)
- GltB2, Glutamate synthase domain 2 (COG0069; EC 1.4.1.13): SSO_RS03410 (WP_009991231.1, 714 aa)
  2 L-glutamate + NADP(+) = L-glutamine + 2-oxoglutarate + NADPH + H(+)
- GltB3, Glutamate synthase domain 3 (COG0070; EC 1.4.1.13): SSO_RS03405 (WP_009991230.1, 659 aa)
  2 L-glutamate + NADP(+) = L-glutamine + 2-oxoglutarate + NADPH + H(+)
Not found in this genome: GltD (COG0493)

Pathway or system: Glutamine biosynthesis.
